7-cyano-7-deazaguanine biosynthesis in Micromonospora matsumotoense

Class: Purine metabolism. Proteins placed by automatic annotation (unreviewed entries).

Member: 6-carboxytetrahydropterin synthase (EC 4.1.2.50). Genes: GA0070216_10439 (A0A1C4WZN8)
  7,8-dihydroneopterin 3'-triphosphate + H2O = 6-carboxy-5,6,7,8-tetrahydropterin + triphosphate + acetaldehyde + 2 H(+) [RHEA:27966]
